A KEGG organism pathway
Organism: Mycolicibacterium sediminis (Prokaryotes > Bacteria > Actinomycetota > Mycolicibacterium)
Projected from a reference pathway through KEGG orthologs, so not all of it need apply to this organism.

## Interactions and regulation (reference wiring, genes placed by orthology)
  Key: -> activation, -| inhibition, => induced expression, =| repressed expression, --- binding, -+- dissociation, ..> indirect effect, -/- lost interaction, ... state change.
  Sulfate/Thiosulfate is linked to the complex of cysA + cysW + cysT (relation type not given)
  Orthophosphate is linked to the complex of pstB + pstA + pstC + pstS (relation type not given)
  L-Glutamine is linked to the complex of MSEDJ_55730 [glnQ] + MSEDJ_55740 [glnH] (relation type not given)
  Lipopolysaccharide is linked to the complex of MSEDJ_06160 [wzt] + MSEDJ_06180 [wzm] (relation type not given)
  Taurine is linked to the complex of MSEDJ_14270 [tauB] + MSEDJ_14250 [tauC] + MSEDJ_14260 [tauA] (relation type not given)
  Alkanesulfonate is linked to the complex of ssuB + MSEDJ_45160 [ssuC] + MSEDJ_45140 [ssuA] (relation type not given)
  Spermidine/Putrescine is linked to the complex of potA_2 + MSEDJ_44870 [potB] + MSEDJ_44880 [potC] + MSEDJ_44670 [potD]/MSEDJ_44860 [potD] (relation type not given)
  Fe3+ is linked to the complex of fbpC_2/MSEDJ_11390 [afuC] + sfuB/MSEDJ_11380 [afuB] + MSEDJ_11400 [afuA]/MSEDJ_34120 [afuA] (relation type not given)
  Molybdate is linked to the complex of MSEDJ_58000 [modC] + modB + modA (relation type not given)
  L-Cystine is linked to the complex of MSEDJ_05490 [tcyC] + MSEDJ_05480 [tcyA] (relation type not given)
  L-Glutamate is linked to the complex of MSEDJ_35560 [gluA] + MSEDJ_35530 [gluD] + MSEDJ_35540 [gluC] + MSEDJ_35550 [gluB] (relation type not given)
  2-Aminoethylphosphonate is linked to the complex of MSEDJ_15280 [phnV] + MSEDJ_15260 [phnT] + MSEDJ_15250 [phnS] + MSEDJ_15270 [phnU] (relation type not given)
  Maltose/Maltodextrin is linked to ugpC/sugC/MSEDJ_59050 [msmX] (relation type not given)
  Betaine/Choline/L-Proline is linked to the complex of MSEDJ_05900 [opuA]/MSEDJ_41390 [opuA] + MSEDJ_05880 [opuBD] group (MSEDJ_05880 [opuBD], MSEDJ_05890 [opuBD], MSEDJ_41380 [opuBD], MSEDJ_41400 [opuBD]) + MSEDJ_05910 [opuC]/MSEDJ_41370 [opuC] (relation type not given)
  Galactose oligosaccharide/Cyclomaltodextrin/Maltodextrin is linked to ugpC/sugC/MSEDJ_59050 [msmX] (relation type not given)
  L-Valine/L-Leucine/L-Isoleucine is linked to the complex of MSEDJ_25790 [livF]/MSEDJ_28910 [livF]/MSEDJ_39390 [livF] + MSEDJ_25800 [livG]/MSEDJ_28920 [livG]/MSEDJ_39380 [livG] + MSEDJ_25770 [livM]/MSEDJ_39370 [livM] + MSEDJ_25780 [livH]/MSEDJ_28930 [livH]/MSEDJ_39360 [livH] + MSEDJ_25810 [livK] group (MSEDJ_25810 [livK], MSEDJ_25820 [livK], MSEDJ_28940 [livK], MSEDJ_39350 [livK]) (relation type not given)
  Melibiose/Raffinose/Isomaltotriose is linked to ugpC/sugC/MSEDJ_59050 [msmX] (relation type not given)
  Mannitol/D-Sorbitol is linked to the complex of ugpC/sugC/MSEDJ_59050 [msmX] + MSEDJ_59060 [smoG] + MSEDJ_59070 [smoF] + MSEDJ_59080 [smoE] (relation type not given)
  Sucrose/Maltose/alpha,alpha-Trehalose is linked to ugpC/sugC/MSEDJ_59050 [msmX] (relation type not given)
  alpha,alpha-Trehalose/Maltose is linked to the complex of MSEDJ_53300 [thuG] + MSEDJ_53310 [thuF] + MSEDJ_53320 [thuE] (relation type not given)
  Glutathione is linked to the complex of oppD + oppC_2 + MSEDJ_52570 [gsiC] + MSEDJ_52610 [gsiB] (relation type not given)
  Cellobiose is linked to ugpC/sugC/MSEDJ_59050 [msmX] (relation type not given)
  alpha-1,5-L-Arabinobiose/alpha-1,5-L-Arabinotriose/alpha-1,5-L-Arabinotetraose is linked to ugpC/sugC/MSEDJ_59050 [msmX] (relation type not given)
  Chitobiose is linked to ugpC/sugC/MSEDJ_59050 [msmX] (relation type not given)
  Phospholipid is linked to the complex of mkl + MSEDJ_01610 [mlaE] group (MSEDJ_01610 [mlaE], MSEDJ_01620 [mlaE], MSEDJ_14450 [mlaE], MSEDJ_14460 [mlaE], MSEDJ_50310 [mlaE], MSEDJ_50320 [mlaE]) + MSEDJ_01550 [mlaD] group (MSEDJ_01550 [mlaD], MSEDJ_01560 [mlaD], MSEDJ_01570 [mlaD], MSEDJ_01580 [mlaD], MSEDJ_01590 [mlaD], MSEDJ_01600 [mlaD], MSEDJ_14470 [mlaD], MSEDJ_14480 [mlaD], MSEDJ_14490 [mlaD], MSEDJ_14500 [mlaD], MSEDJ_14510 [mlaD], MSEDJ_14520 [mlaD], MSEDJ_26760 [mlaD], MSEDJ_50250 [mlaD], MSEDJ_50260 [mlaD], MSEDJ_50270 [mlaD], MSEDJ_50280 [mlaD], MSEDJ_50290 [mlaD], MSEDJ_50300 [mlaD]) (relation type not given)
  Coelichelin/Fe-enterobactin is linked to the complex of MSEDJ_31540 [fagD] + MSEDJ_31570 [fepD] + MSEDJ_31550 [fepC] + fepG (relation type not given)
  D-Glucose/D-Mannose is linked to ugpC/sugC/MSEDJ_59050 [msmX] (relation type not given)
  D-Xylose is linked to the complex of rbsA + xylH + MSEDJ_15570 [xylF] (relation type not given)
  AI-2/D-Ribose/D-Xylose is linked to the complex of MSEDJ_42200 [rbsA] + MSEDJ_42210 [rbsC] + thpA/xypA/MSEDJ_43750 [rbsB] (relation type not given)
  D-Galactofuranose is linked to the complex of MSEDJ_09840 [ytfQ] + MSEDJ_09830 [ytfR] + MSEDJ_09810 [ytfT]/MSEDJ_09820 [ytfT] (relation type not given)
  D-Fructose is linked to the complex of MSEDJ_10790 [frcA] + MSEDJ_10800 [frcC] + MSEDJ_10810 [frcB] (relation type not given)
  D-Rhamnose is linked to the complex of rbsA1 + MSEDJ_43790 [rhaQ] + rbsC + MSEDJ_43760 [rhaS] (relation type not given)
  Biotin is linked to MSEDJ_47860 [ecfT]/MSEDJ_58810 [ecfT] (relation type not given)

## Genes
  MSEDJ_25800: ABC transporter [K01995]
  MSEDJ_28920: metal-dependent hydrolase [K01995]
  MSEDJ_39380: ABC transporter ATP-binding protein [K01995]
  MSEDJ_25790: ABC transporter ATP-binding protein [K01996]
  MSEDJ_28910: ABC transporter ATP-binding protein [K01996]
  MSEDJ_39390: ABC transporter ATP-binding protein [K01996]
  MSEDJ_25780: branched-chain amino acid ABC transporter permease [K01997]
  MSEDJ_28930: branched-chain amino acid ABC transporter permease [K01997]
  MSEDJ_39360: branched-chain amino acid ABC transporter permease [K01997]
  MSEDJ_25770: branched-chain amino acid ABC transporter permease [K01998]
  MSEDJ_39370: branched-chain amino acid ABC transporter permease [K01998]
  MSEDJ_25810: ABC transporter substrate-binding protein [K01999]
  MSEDJ_25820: hypothetical protein [K01999]
  MSEDJ_28940: amino acid ABC transporter substrate-binding protein [K01999]
  MSEDJ_39350: branched chain amino acid ABC transporter substrate-binding protein [K01999]
  MSEDJ_11390: ABC transporter ATP-binding protein [K02010; EC 7.2.2.7]
  fbpC_2 (MSEDJ_34100): Fe(3+) ions import ATP-binding protein FbpC [K02010; EC 7.2.2.7]
  MSEDJ_11380: ABC transporter permease [K02011]
  sfuB (MSEDJ_34110): iron ABC transporter permease [K02011]
  MSEDJ_11400: ABC transporter substrate-binding protein [K02012]
  MSEDJ_34120: iron ABC transporter substrate-binding protein [K02012]
  MSEDJ_58000: molybdenum ABC transporter ATP-binding protein [K02017; EC 7.3.2.5]
  modB (MSEDJ_58010): molybdate ABC transporter permease [K02018]
  modA (MSEDJ_58020): molybdate-binding protein [K02020]
  pstB (MSEDJ_00480): phosphate import ATP-binding protein PstB [K02036; EC 7.3.2.1]
  pstC (MSEDJ_00500): phosphate transport system permease protein [K02037]
  pstA (MSEDJ_00490): phosphate transport system permease protein PstA [K02038]
  pstS (MSEDJ_00510): phosphate-binding protein PstS [K02040]
  cysA (MSEDJ_48330): sulfate/thiosulfate import ATP-binding protein CysA [K02045; EC 7.3.2.3]
  cysT (MSEDJ_48350): sulfate ABC transporter permease subunit CysT [K02046]
  cysW (MSEDJ_48340): sulfate ABC transporter permease subunit CysW [K02047]
  mkl (MSEDJ_23360): putative ribonucleotide transport ATP-binding protein mkl [K02065]
  MSEDJ_01610: ABC transporter permease [K02066]
  MSEDJ_01620: ABC transporter permease [K02066]
  MSEDJ_14450: ABC transporter permease [K02066]
  MSEDJ_14460: ABC transporter permease [K02066]
  MSEDJ_50310: ABC transporter permease [K02066]
  MSEDJ_50320: ABC transporter permease [K02066]
  MSEDJ_01550: mammalian cell entry protein [K02067]
  MSEDJ_01560: mammalian cell entry protein [K02067]
  MSEDJ_01570: mammalian cell entry protein [K02067]
  MSEDJ_01580: mammalian cell entry protein [K02067]
  MSEDJ_01590: mammalian cell entry protein [K02067]
  MSEDJ_01600: MCE-family protein Mce4A [K02067]
  MSEDJ_14470: virulence factor Mce family protein [K02067]
  MSEDJ_14480: mammalian cell entry protein [K02067]
  MSEDJ_14490: mammalian cell entry protein [K02067]
  MSEDJ_14500: mammalian cell entry protein [K02067]
  MSEDJ_14510: mammalian cell entry protein [K02067]
  MSEDJ_14520: mammalian cell entry protein [K02067]
  MSEDJ_26760: virulence factor [K02067]
  MSEDJ_50250: hypothetical protein [K02067]
  MSEDJ_50260: virulence factor Mce [K02067]
  MSEDJ_50270: mammalian cell entry protein [K02067]
  MSEDJ_50280: mammalian cell entry protein [K02067]
  MSEDJ_50290: mammalian cell entry protein [K02067]
  MSEDJ_50300: virulence factor [K02067]
  MSEDJ_05480: hypothetical protein [K02424]
  MSEDJ_41710: ABC transporter permease [K02471]
  MSEDJ_41720: ABC transporter permease [K02471]
  MSEDJ_05910: putative amino acid ABC transporter, substrate binding protein [K05845]
  MSEDJ_41370: glycine/betaine ABC transporter substrate-binding protein [K05845]
  MSEDJ_05880: ABC transporter permease [K05846]
  MSEDJ_05890: ABC transporter permease [K05846]
  MSEDJ_41380: permease [K05846]
  MSEDJ_41400: ABC transporter permease [K05846]
  MSEDJ_05900: proline/glycine betaine ABC transporter ATP-binding protein [K05847; EC 7.6.2.9]
  MSEDJ_41390: putative ABC transporter, ATP-binding protein [K05847; EC 7.6.2.9]
  MSEDJ_06180: sugar ABC transporter permease [K09690]
  MSEDJ_06160: ABC transporter ATP-binding protein [K09691; EC 7.5.2.14]
  ftsX (MSEDJ_29640): cell division protein FtsX [K09811]
  ftsE (MSEDJ_29630): cell division ATP-binding protein FtsE [K09812]
  MSEDJ_35550: glutamate-binding protein [K10005]
  MSEDJ_35540: glutamate ABC transporter permease [K10006]
  MSEDJ_35530: glutamate ABC transporter permease [K10007]
  MSEDJ_35560: arginine ABC transporter ATP-binding protein [K10008; EC 7.4.2.1]
  MSEDJ_05490: ABC transporter ATP-binding protein [K10010; EC 7.4.2.1]
  MSEDJ_55740: glutamine ABC transporter permease [K10036]
  MSEDJ_55730: glutamine ABC transporter ATP-binding protein [K10038; EC 7.4.2.1]
  ugpC (MSEDJ_07030): sn-glycerol-3-phosphate import ATP-binding protein UgpC [K10112; EC 7.5.2.-]
  sugC (MSEDJ_53290): trehalose import ATP-binding protein SugC [K10112; EC 7.5.2.-]
  MSEDJ_59050: ABC transporter ATP-binding protein [K10112; EC 7.5.2.-]
  MSEDJ_59080: sugar ABC transporter substrate-binding protein [K10227]
  MSEDJ_59070: sugar ABC transporter permease [K10228]
  MSEDJ_59060: sugar ABC transporter permease [K10229]
  MSEDJ_53320: ABC transporter substrate-binding protein [K10236]
  MSEDJ_53310: ABC transporter permease [K10237]
  MSEDJ_53300: ABC transporter permease [K10238]
  thpA (MSEDJ_42220): D-threitol-binding protein [K10439]
  xypA (MSEDJ_42230): xylitol-binding protein [K10439]
  MSEDJ_43750: hypothetical protein [K10439]
  MSEDJ_42210: ABC transporter permease [K10440]
  MSEDJ_42200: sugar ABC transporter [K10441; EC 7.5.2.7]
  MSEDJ_15570: xylose ABC transporter substrate-binding protein [K10543]
  xylH (MSEDJ_15560): xylose transport system permease protein XylH [K10544]
  rbsA (MSEDJ_15500): ribose import ATP-binding protein RbsA [K10545; EC 7.5.2.10]
  MSEDJ_09850: sugar ABC transporter substrate-binding protein [K10546]
  MSEDJ_09870: ABC transporter permease [K10547]
  MSEDJ_09860: xylose ABC transporter ATP-binding protein [K10548; EC 7.5.2.-]
  MSEDJ_10810: sugar ABC transporter substrate-binding protein [K10552]
  MSEDJ_10800: ABC transporter permease [K10553]
  MSEDJ_10790: ABC transporter ATP-binding protein [K10554]
  MSEDJ_43760: sugar ABC transporter substrate-binding protein [K10559]
  rbsC (MSEDJ_43780): ribose ABC transporter permease [K10560]
  MSEDJ_43790: ribonucleotide-diphosphate reductase subunit alpha [K10561]
  rbsA1 (MSEDJ_43770): ribose import ATP-binding protein RbsA 1 [K10562; EC 7.5.2.-]
  MSEDJ_09830: ABC transporter ATP-binding protein [K10820; EC 7.5.2.9]
  MSEDJ_14270: ABC transporter [K10831; EC 7.6.2.7]
  MSEDJ_44670: twin-arginine translocation pathway signal protein [K11069]
  MSEDJ_44860: twin-arginine translocation pathway signal protein [K11069]
  MSEDJ_44880: ABC transporter permease [K11070]
  MSEDJ_44870: ABC transporter permease [K11071]
  potA_2 (MSEDJ_44850): spermidine/putrescine import ATP-binding protein PotA [K11072; EC 7.6.2.11]
  MSEDJ_15250: putative ABC transporter, periplasmic protein [K11081]
  MSEDJ_15280: putative ABC transporter, permease protein [K11082]
  MSEDJ_15270: 2-aminoethylphosphonate ABC transporter permease [K11083]
  MSEDJ_15260: putative ABC transporter, ATP-binding protein [K11084]
  MSEDJ_52610: hypothetical protein [K13889]
  MSEDJ_52570: peptide ABC transporter permease [K13890]
  oppC_2 (MSEDJ_52580): ABC transporter permease [K13891]
  oppD (MSEDJ_52590): ABC transporter ATP-binding protein [K13892]
  MSEDJ_53070: ABC transporter ATP-binding protein [K14698; EC 7.-.-.-]
  MSEDJ_53060: ABC transporter ATP-binding protein [K14699; EC 7.-.-.-]
  MSEDJ_14260: glycine/betaine ABC transporter substrate-binding protein [K15551]
  MSEDJ_14250: ABC transporter permease [K15552]
  MSEDJ_45140: ABC transporter substrate-binding protein [K15553]
  MSEDJ_45160: ABC transporter permease [K15554]
  ssuB (MSEDJ_45150): aliphatic sulfonates import ATP-binding protein SsuB [K15555; EC 7.6.2.14]
  cydC (MSEDJ_39200): thiol reductant ABC exporter subunit CydC [K16012]
  cydD (MSEDJ_39210): thiol reductant ABC exporter subunit CydD [K16013]
  MSEDJ_47860: hypothetical protein [K16785]
  MSEDJ_58810: ABC transporter [K16785]
  MSEDJ_52710: ABC transporter ATP-binding protein [K18887]
  MSEDJ_48360: sulfate ABC transporter substrate-binding protein [K23163]
  MSEDJ_31570: iron ABC transporter permease [K23186]
  fepG (MSEDJ_31560): iron-enterobactin transporter permease [K23187]
  MSEDJ_31550: ABC transporter [K23188; EC 7.2.2.17, 7.2.2.-]
  MSEDJ_09840: LacI family transcriptional regulator [K23508]
  MSEDJ_09810: ABC transporter permease [K23509]
  MSEDJ_09820: sugar ABC transporter permease [K23509]
  MSEDJ_31540: ABC transporter substrate-binding protein [K25286]

Name of this pathway: ABC transporters - Mycolicibacterium sediminis
KEGG pathway msei02010
Class: Environmental Information Processing > Membrane transport
